Chorismate biosynthesis

Organism: Nelumbo nucifera
Source: Plant Reactome R-NNU-1119430; GO: chorismate biosynthetic process (GO:0009423)

Inferred computationally, by protein orthology, from the curated rice pathway; names of forms and residue numbers follow that pathway's proteins.

Parent pathway: Amino acid biosynthesis

Steps in order:

(1) 2-dehydro-3-deoxyphosphoheptonate aldolase
Reaction: D-erythrose-4-phosphate + H2O + PEP → 3-deoxy-D-arabino-heptulosonate-7-phosphate + Pi
Compartment: plastid stroma
Enzyme or catalyst: Homologues of phospho-2-dehydro-3-deoxyheptonate aldolase (LOC_OS03G27230.1), 3-deoxy-7-phosphoheptulonate synthase activity (EC 2.5.1.54)
Where:
  PEP = phosphonatoenolpyruvate
  3-deoxy-D-arabino-heptulosonate-7-phosphate = 7-phospho-2-dehydro-3-deoxy-D-arabino-heptonic acid
  Homologues of phospho-2-dehydro-3-deoxyheptonate aldolase (LOC_OS03G27230.1) = any of NNU_22690-RA, NNU_00332-RA, NNU_13370-RA
Next: step 2

(2) 3-dehydroquinate synthase
Reaction: 3-deoxy-D-arabino-heptulosonate-7-phosphate → 3DHQ + Pi
Compartment: plastid stroma
Enzyme or catalyst: Homologues of 3-dehydroquinate synthase (LOC_OS09G36800.1), 3-dehydroquinate synthase activity (EC 4.2.3.4)
Where:
  3DHQ = 3-dehydroquinate
  Homologues of 3-dehydroquinate synthase (LOC_OS09G36800.1) = any of NNU_11313-RA, NNU_07964-RA
Next: step 3

(3) 3-dehydroquinate dehydratase
Reaction: 3DHQ → 3-dehydro-shikimate + H2O
Compartment: plastid stroma
Enzyme or catalyst: Homologues of bifunctional 3-dehydroquinate dehydratase/shikimate dehydrogenase,chloroplast precursor (LOC_OS01G27750.1), 3-dehydroquinate dehydratase activity (EC 4.2.1.10)
Where:
  3-dehydro-shikimate = 3-dehydroshikimic acid
  Homologues of bifunctional 3-dehydroquinate dehydratase/shikimate dehydrogenase,chloroplast precursor (LOC_OS01G27750.1) = any of NNU_01031-RA, NNU_06891-RA
Next: step 4

(4) Shikimate 5-dehydrogenase
Reaction: 3-dehydro-shikimate + NADPH → SKM + NADP+
Compartment: plastid stroma
Enzyme or catalyst: Homologues of bifunctional 3-dehydroquinate dehydratase/shikimate dehydrogenase,chloroplast precursor (LOC_OS01G27750.1), shikimate 3-dehydrogenase (NADP+) activity (EC 1.1.1.25)
Where:
  SKM = shikimic acid
Next: step 5

(5) shikimate-kinase
Reaction: SKM + ATP → SKMP + ADP
Compartment: plastid stroma
Enzyme or catalyst: Shikimate kinase, shikimate kinase activity (EC 2.7.1.71)
Where:
  SKMP = 3-phosphoshikimic acid
  Shikimate kinase = any of NNU_20134-RA, NNU_22250-RA, NNU_24258-RA
Next: step 6

(6) 3-phosphoshikimate 1-carboxyvinyltransferase
Reaction: SKMP + PEP → 5-enolpyruvyl-shikimate-3-phosphate + Pi
Compartment: plastid stroma
Enzyme or catalyst: NNU_18211-RA, 3-phosphoshikimate 1-carboxyvinyltransferase activity (EC 2.5.1.19)
Where:
  5-enolpyruvyl-shikimate-3-phosphate = 5-O-(1-carboxyvinyl)-3-phosphoshikimic acid
Next: step 7

(7) Chorismate synthase
Reaction: 5-enolpyruvyl-shikimate-3-phosphate + Pi → CRSM
Compartment: plastid stroma
Enzyme or catalyst: NNU_13158-RA, chorismate synthase activity (EC 4.2.3.5)
Where:
  CRSM = chorismic acid

Members (12): NNU_00332-RA, NNU_01031-RA, NNU_06891-RA, NNU_07964-RA, NNU_11313-RA, NNU_13158-RA, NNU_13370-RA, NNU_18211-RA, NNU_20134-RA, NNU_22250-RA, NNU_22690-RA, NNU_24258-RA